# RNA polymerase - Mixta theicola
KEGG pathway mthi03020
Organism: Mixta theicola (Prokaryotes > Bacteria > Enterobacteria > Mixta)
The steps and any description are KEGG's general ones. This genome's genes are matched to them by orthology.
Class: Genetic Information Processing > Transcription

[Genes]
  rpoB (C7M52_03864): DNA-directed RNA polymerase subunit beta [K03043; EC 2.7.7.6]
  rpoC (C7M52_03865): DNA-directed RNA polymerase subunit beta' [K03046; EC 2.7.7.6]
  rpoA (C7M52_03098): DNA-directed RNA polymerase subunit alpha [K03040; EC 2.7.7.6]
  rpoZ (C7M52_03625): DNA-directed RNA polymerase subunit omega [K03060; EC 2.7.7.6]
